Betaine biosynthesis via choline pathway in Nonomuraea jabiensis

Class: Amine and polyamine biosynthesis. Proteins placed by automatic annotation (unreviewed entries).

Sub-pathway: betaine aldehyde from choline (cytochrome c reductase route)
Step 1 of 1: choline dehydrogenase (EC 1.1.99.1). Genes: HD596_007920 (A0A7W9GCC8)
  choline + A = betaine aldehyde + AH2 [RHEA:17433]
